Cell Envelope Biosynthesis in Tetrasphaera japonica T1 X7
Subsystem of EMBL GEMs Tetrasphaera japonica T1 X7, a genome-scale metabolic model of Tetrasphaera japonica T1 X7. It holds 103 reactions and 43 genes.
The model file names no subsystems; reactions are grouped by the subsystem or pathway that their identifiers have in BiGG, VMH, KEGG or MetaCyc, so a group may be only a fragment of its pathway.

1. 3-oxoacyl-[acyl-carrier-protein] reductase (n-C4:0), EC 1.1.1.100
   Acetoacetyl-ACP + H+ + NADPH <-> (3R)-3-Hydroxyacyl-[acyl-carrier protein] + NADP+  (cytosol)
   Genes: WP_048550072.1 or WP_048551448.1 or WP_048553086.1 or WP_048555304.1

2. 3-hydroxyacyl-[acyl-carrier-protein] dehydratase (n-C4:0), EC 4.2.1.58
   (3R)-3-Hydroxyacyl-[acyl-carrier protein] -> But-2-enoyl-[acyl-carrier protein] + H2O  (cytosol)

3. Enoyl-[acyl-carrier-protein] reductase (NADH) (n-C4:0), EC 2.3.1.-
   But-2-enoyl-[acyl-carrier protein] + H+ + NADH -> Butyryl-ACP (n-C4:0ACP) + NAD+  (cytosol)

4. 3-oxoacyl-[acyl-carrier-protein] synthase (n-C6:0), EC 2.3.1.86
   Butyryl-ACP (n-C4:0ACP) + H+ + Malonyl-[acyl-carrier protein] -> 3-Oxohexanoyl-[acyl-carrier protein] + Acyl carrier protein + CO2  (cytosol)
   Genes: WP_048555365.1

5. 3-oxoacyl-[acyl-carrier-protein] reductase (n-C6:0), EC 2.3.1.86
   3-Oxohexanoyl-[acyl-carrier protein] + H+ + NADPH <-> (R)-3-Hydroxyhexanoyl-[acyl-carrier protein] + NADP+  (cytosol)
   Genes: WP_048550072.1 or WP_048551448.1 or WP_048553086.1 or WP_048555304.1

6. 3-hydroxyacyl-[acyl-carrier-protein] dehydratase (n-C6:0), EC 4.2.1.59
   (R)-3-Hydroxyhexanoyl-[acyl-carrier protein] -> H2O + Trans-Hex-2-enoyl-[acyl-carrier protein]  (cytosol)

7. Enoyl-[acyl-carrier-protein] reductase (NADH) (n-C6:0), EC 2.3.1.-
   H+ + NADH + Trans-Hex-2-enoyl-[acyl-carrier protein] -> Hexanoyl-ACP (n-C6:0ACP) + NAD+  (cytosol)

8. 3-oxoacyl-[acyl-carrier-protein] synthase (n-C8:0), EC 2.3.1.86
   H+ + Hexanoyl-ACP (n-C6:0ACP) + Malonyl-[acyl-carrier protein] -> 3-Oxooctanoyl-[acyl-carrier protein] + Acyl carrier protein + CO2  (cytosol)
   Genes: WP_048555365.1

9. 3-oxoacyl-[acyl-carrier-protein] reductase (n-C8:0), EC 2.3.1.86
   3-Oxooctanoyl-[acyl-carrier protein] + H+ + NADPH <-> (R)-3-Hydroxyoctanoyl-[acyl-carrier protein] + NADP+  (cytosol)
   Genes: WP_048550072.1 or WP_048551448.1 or WP_048553086.1 or WP_048555304.1

10. Acyl-[acyl-carrier-protein] synthetase (n-C14:0), EC 6.2.1.20
   Acyl carrier protein + ATP + Tetradecanoate (n-C14:0) -> AMP + Myristoyl-ACP (n-C14:0ACP) + Diphosphate  (cytosol)
   Genes: WP_048551010.1

11. 3-oxoacyl-[acyl-carrier-protein] synthase (n-C16:0), EC 2.3.1.86
   H+ + Malonyl-[acyl-carrier protein] + Myristoyl-ACP (n-C14:0ACP) -> 3-Oxohexadecanoyl-[acyl-carrier protein] + Acyl carrier protein + CO2  (cytosol)
   Genes: WP_048555365.1

12. 3-oxoacyl-[acyl-carrier-protein] reductase (n-C16:0), EC 2.3.1.86
   3-Oxohexadecanoyl-[acyl-carrier protein] + H+ + NADPH <-> R-3-hydroxypalmitoyl-[acyl-carrier protein] + NADP+  (cytosol)
   Genes: WP_048550072.1 or WP_048551448.1 or WP_048553086.1 or WP_048555304.1

13. 3-hydroxyacyl-[acyl-carrier-protein] dehydratase (n-C16:0), EC 4.2.1.59
   R-3-hydroxypalmitoyl-[acyl-carrier protein] -> H2O + Trans-Hexadec-2-enoyl-[acyl-carrier protein]  (cytosol)

14. Enoyl-[acyl-carrier-protein] reductase (NADH) (n-C16:0), EC 1.3.1.9
   H+ + NADH + Trans-Hexadec-2-enoyl-[acyl-carrier protein] -> NAD+ + Palmitoyl-ACP (n-C16:0ACP)  (cytosol)

15. 3-oxoacyl-[acyl-carrier-protein] synthase (n-C18:0), EC 2.3.1.41
   H+ + Malonyl-[acyl-carrier protein] + Palmitoyl-ACP (n-C16:0ACP) -> 3-Oxooctadecanoyl-[acyl-carrier protein] + Acyl carrier protein + CO2  (cytosol)
   Genes: WP_048555365.1

16. 3-oxoacyl-[acyl-carrier-protein] reductase (n-C18:0), EC 1.1.1.100
   3-Oxooctadecanoyl-[acyl-carrier protein] + H+ + NADPH <-> (R)-3-Hydroxyoctadecanoyl-[acyl-carrier protein] + NADP+  (cytosol)
   Genes: WP_048550072.1 or WP_048551448.1 or WP_048553086.1 or WP_048555304.1

17. 3-hydroxyacyl-[acyl-carrier-protein] dehydratase (n-C18:0), EC 4.2.1.61
   (R)-3-Hydroxyoctadecanoyl-[acyl-carrier protein] -> H2O + Trans-octadec-2-enoyl-[acyl-carrier protein]  (cytosol)

18. Enoyl-[acyl-carrier-protein] reductase (NADPH) (n-C18:0), EC 1.3.1.10
   H+ + NADPH + Trans-octadec-2-enoyl-[acyl-carrier protein] -> NADP+ + Octadecanoyl-ACP (n-C18:0ACP)  (cytosol)

19. Acyl-[acyl-carrier-protein] synthetase  (n-C14:1), EC 6.2.1.20
   Acyl carrier protein + ATP + Tetradecenoate (n-C14:1) -> AMP + Diphosphate + Cis-tetradec-7-enoyl-[acyl-carrier protein] (n-C14:1)  (cytosol)
   Genes: WP_048551010.1

20. 3-oxoacyl-[acyl-carrier-protein] synthase (n-C16:1), EC 2.3.1.41
   H+ + Malonyl-[acyl-carrier protein] + Cis-tetradec-7-enoyl-[acyl-carrier protein] (n-C14:1) -> 3-oxo-cis-palm-9-eoyl-[acyl-carrier protein] + Acyl carrier protein + CO2  (cytosol)
   Genes: WP_048555365.1

21. 3-oxoacyl-[acyl-carrier-protein] reductase (n-C16:1), EC 1.1.1.100
   3-oxo-cis-palm-9-eoyl-[acyl-carrier protein] + H+ + NADPH -> (R)-3-hydroxy-cis-palm-9-eoyl-[acyl-carrier protein] + NADP+  (cytosol)
   Genes: WP_048550072.1 or WP_048551448.1 or WP_048553086.1 or WP_048555304.1

22. 3-hydroxyacyl-[acyl-carrier-protein] dehydratase (n-C16:1), EC 4.2.1.61
   (R)-3-hydroxy-cis-palm-9-eoyl-[acyl-carrier protein] -> H2O + Trans-3-cis-9-palmitoleoyl-[acyl-carrier protein]  (cytosol)

23. Enoyl-[acyl-carrier-protein] reductase (NADH) (n-C16:1), EC 1.3.1.9
   H+ + NADH + Trans-3-cis-9-palmitoleoyl-[acyl-carrier protein] -> Cis-hexadec-9-enoyl-[acyl-carrier protein] (n-C16:1) + NAD+  (cytosol)

24. 3-oxoacyl-[acyl-carrier-protein] synthase (n-C18:1), EC 2.3.1.179
   H+ + Cis-hexadec-9-enoyl-[acyl-carrier protein] (n-C16:1) + Malonyl-[acyl-carrier protein] -> 3-oxo-cis-vacc-11-enoyl-[acyl-carrier protein] + Acyl carrier protein + CO2  (cytosol)
   Genes: WP_048555365.1

25. 3-oxoacyl-[acyl-carrier-protein] reductase (n-C18:1), EC 1.1.1.100
   3-oxo-cis-vacc-11-enoyl-[acyl-carrier protein] + H+ + NADPH -> (R)-3-hydroxy-cis-vacc-11-enoyl-[acyl-carrier protein] + NADP+  (cytosol)
   Genes: WP_048550072.1 or WP_048551448.1 or WP_048553086.1 or WP_048555304.1

26. 3-hydroxyacyl-[acyl-carrier-protein] dehydratase (n-C18:1), EC 4.2.1.61
   (R)-3-hydroxy-cis-vacc-11-enoyl-[acyl-carrier protein] -> H2O + Trans-3-cis-11-vacceoyl-[acyl-carrier protein]  (cytosol)

27. Enoyl-[acyl-carrier-protein] reductase (NADPH) (n-C18:1), EC 1.3.1.10
   H+ + NADPH + Trans-3-cis-11-vacceoyl-[acyl-carrier protein] -> NADP+ + Cis-octadec-11-enoyl-[acyl-carrier protein] (n-C18:1)  (cytosol)

28. Acyl-[acyl-carrier-protein] synthetase  (n-C16:0), EC 6.2.1.20
   Acyl carrier protein + ATP + Hexadecanoate (n-C16:0) -> AMP + Palmitoyl-ACP (n-C16:0ACP) + Diphosphate  (cytosol)
   Genes: WP_048551010.1

29. Acyl-[acyl-carrier-protein] synthetase  (n-C16:1)
   Acyl carrier protein + ATP + Hexadecenoate (n-C16:1) -> AMP + Cis-hexadec-9-enoyl-[acyl-carrier protein] (n-C16:1) + Diphosphate  (cytosol)
   Genes: WP_048551010.1

30. Acyl-[acyl-carrier-protein] synthetase  (n-C18:1)
   Acyl carrier protein + ATP + Octadecenoate (n-C18:1) -> AMP + Cis-octadec-11-enoyl-[acyl-carrier protein] (n-C18:1) + Diphosphate  (cytosol)
   Genes: WP_048551010.1

31. Acyl-[acyl-carrier-protein] synthetase  (n-C12:0), EC 6.2.1.
   Acyl carrier protein + ATP + Dodecanoate (n-C12:0) -> AMP + Dodecanoyl-ACP (n-C12:0ACP) + Diphosphate  (cytosol)

32. 3-oxoacyl-[acyl-carrier-protein] synthase (n-C14:0), EC 2.3.1.86
   Dodecanoyl-ACP (n-C12:0ACP) + H+ + Malonyl-[acyl-carrier protein] -> 3-Oxotetradecanoyl-[acyl-carrier protein] + Acyl carrier protein + CO2  (cytosol)
   Genes: WP_048555365.1

33. 3-oxoacyl-[acyl-carrier-protein] reductase (n-C14:0), EC 2.3.1.86
   3-Oxotetradecanoyl-[acyl-carrier protein] + H+ + NADPH <-> (R)-3-Hydroxytetradecanoyl-[acyl-carrier protein] + NADP+  (cytosol)
   Genes: WP_048550072.1 or WP_048551448.1 or WP_048553086.1 or WP_048555304.1

34. Acyl-[acyl-carrier-protein] synthetase  (n-C8:0), EC 6.2.1.
   Acyl carrier protein + ATP + Octanoate (n-C8:0) -> AMP + Octanoyl-ACP (n-C8:0ACP) + Diphosphate  (cytosol)

35. 3-oxoacyl-[acyl-carrier-protein] synthase (n-C10:0), EC 2.3.1.86
   H+ + Malonyl-[acyl-carrier protein] + Octanoyl-ACP (n-C8:0ACP) -> 3-Oxodecanoyl-[acyl-carrier protein] + Acyl carrier protein + CO2  (cytosol)
   Genes: WP_048555365.1

36. 3-oxoacyl-[acyl-carrier-protein] reductase (n-C10:0), EC 2.3.1.86
   3-Oxodecanoyl-[acyl-carrier protein] + H+ + NADPH <-> (R)-3-Hydroxydecanoyl-[acyl-carrier protein] + NADP+  (cytosol)
   Genes: WP_048550072.1 or WP_048551448.1 or WP_048553086.1 or WP_048555304.1

37. 3-hydroxyacyl-[acyl-carrier-protein] dehydratase (n-C10:0), EC 4.2.1.59
   (R)-3-Hydroxydecanoyl-[acyl-carrier protein] -> H2O + Trans-Dec-2-enoyl-[acyl-carrier protein]  (cytosol)

38. Enoyl-[acyl-carrier-protein] reductase (NADPH) (n-C10:0), EC 2.3.1.86
   H+ + NADPH + Trans-Dec-2-enoyl-[acyl-carrier protein] -> Decanoyl-ACP (n-C10:0ACP) + NADP+  (cytosol)

39. 3-oxoacyl-[acyl-carrier-protein] synthase (n-C12:0), EC 2.3.1.86
   Decanoyl-ACP (n-C10:0ACP) + H+ + Malonyl-[acyl-carrier protein] -> 3-Oxododecanoyl-[acyl-carrier protein] + Acyl carrier protein + CO2  (cytosol)
   Genes: WP_048555365.1

40. 3-oxoacyl-[acyl-carrier-protein] reductase (n-C12:0), EC 2.3.1.86
   3-Oxododecanoyl-[acyl-carrier protein] + H+ + NADPH <-> (R)-3-Hydroxydodecanoyl-[acyl-carrier protein] + NADP+  (cytosol)
   Genes: WP_048550072.1 or WP_048551448.1 or WP_048553086.1 or WP_048555304.1

41. Trans-2-decenoyl-ACP isomerase
   Trans-Dec-2-enoyl-[acyl-carrier protein] <-> Cis-dec-3-enoyl-[acyl-carrier protein] (n-C10:1)  (cytosol)

42. 3-oxoacyl-[acyl-carrier-protein] synthase (n-C12:1), EC 2.3.1.41
   Cis-dec-3-enoyl-[acyl-carrier protein] (n-C10:1) + H+ + Malonyl-[acyl-carrier protein] -> 3-oxo-cis-dodec-5-enoyl-[acyl-carrier protein] + Acyl carrier protein + CO2  (cytosol)
   Genes: WP_048555365.1

43. 3-oxoacyl-[acyl-carrier-protein] reductase (n-C12:1), EC 1.1.1.100
   3-oxo-cis-dodec-5-enoyl-[acyl-carrier protein] + H+ + NADPH -> (R)-3-hydroxy-cis-dodec-5-enoyl-[acyl-carrier protein] + NADP+  (cytosol)
   Genes: WP_048550072.1 or WP_048551448.1 or WP_048553086.1 or WP_048555304.1

44. 3-hydroxyacyl-[acyl-carrier-protein] dehydratase (n-C12:1), EC 4.2.1.61
   (R)-3-hydroxy-cis-dodec-5-enoyl-[acyl-carrier protein] -> H2O + Trans-3-cis-5-dodecenoyl-[acyl-carrier protein]  (cytosol)

45. Enoyl-[acyl-carrier-protein] reductase (NADH) (n-C12:1), EC 1.3.1.9
   H+ + NADH + Trans-3-cis-5-dodecenoyl-[acyl-carrier protein] -> Cis-dodec-5-enoyl-[acyl-carrier protein] (n-C12:1) + NAD+  (cytosol)

46. 3-oxoacyl-[acyl-carrier-protein] synthase (n-C14:1), EC 2.3.1.41
   Cis-dodec-5-enoyl-[acyl-carrier protein] (n-C12:1) + H+ + Malonyl-[acyl-carrier protein] -> 3-oxo-cis-myristol-7-eoyl-[acyl-carrier protein] + Acyl carrier protein + CO2  (cytosol)
   Genes: WP_048555365.1

47. 3-oxoacyl-[acyl-carrier-protein] reductase (n-C14:1), EC 1.1.1.100
   3-oxo-cis-myristol-7-eoyl-[acyl-carrier protein] + H+ + NADPH -> (R)-3-hydroxy-cis-myristol-7-eoyl-[acyl-carrier protein] + NADP+  (cytosol)
   Genes: WP_048550072.1 or WP_048551448.1 or WP_048553086.1 or WP_048555304.1

48. 3-hydroxyacyl-[acyl-carrier-protein] dehydratase (n-C14:1), EC 4.2.1.61
   (R)-3-hydroxy-cis-myristol-7-eoyl-[acyl-carrier protein] -> H2O + Trans-3-cis-7-myristoleoyl-[acyl-carrier protein]  (cytosol)

49. Enoyl-[acyl-carrier-protein] reductase (NADH) (n-C14:1), EC 1.3.1.9
   H+ + NADH + Trans-3-cis-7-myristoleoyl-[acyl-carrier protein] -> NAD+ + Cis-tetradec-7-enoyl-[acyl-carrier protein] (n-C14:1)  (cytosol)

50. D-alanine-D-alanine ligase (reversible), EC 6.3.2.4
   2 D-Alanine + ATP <-> ADP + D-Alanyl-D-alanine + H+ + Phosphate  (cytosol)
   Genes: WP_048555434.1

51. UDP-N-acetylmuramoyl-L-alanyl-D-glutamyl-meso-2,6-diaminopimeloyl-D-alanyl-D-alanine synthetase, EC 6.3.2.10
   D-Alanyl-D-alanine + ATP + UDP-N-acetylmuramoyl-L-alanyl-D-gamma-glutamyl-meso-2,6-diaminopimelate -> ADP + H+ + Phosphate + UDP-N-acetylmuramoyl-L-alanyl-D-glutamyl-meso-2,6-diaminopimeloyl-D-alanyl-D-alanine  (cytosol)
   Genes: WP_048552095.1

52. Phospho-N-acetylmuramoyl-pentapeptide-transferase (meso-2,6-diaminopimelate), EC 2.7.8.13
   Undecaprenyl phosphate + UDP-N-acetylmuramoyl-L-alanyl-D-glutamyl-meso-2,6-diaminopimeloyl-D-alanyl-D-alanine -> Undecaprenyl-diphospho-N-acetylmuramoyl-L-alanyl-D-glutamyl-meso-2,6-diaminopimeloyl-D-alanyl-D-alanine + UMP  (cytosol)
   Genes: WP_048552093.1

53. UDP-N-acetylglucosamine-N-acetylmuramyl-(pentapeptide)pyrophosphoryl-undecaprenol N-acetylglucosamine transferase, EC 2.4.1.227
   UDP-N-acetyl-D-glucosamine + Undecaprenyl-diphospho-N-acetylmuramoyl-L-alanyl-D-glutamyl-meso-2,6-diaminopimeloyl-D-alanyl-D-alanine -> H+ + Undecaprenyl-diphospho-N-acetylmuramoyl-(N-acetylglucosamine)-L-ala-D-glu-meso-2,6-diaminopimeloyl-D-ala-D-ala + UDP  (cytosol)
   Genes: WP_048552087.1

54. PBP substrate translocator
   Undecaprenyl-diphospho-N-acetylmuramoyl-(N-acetylglucosamine)-L-ala-D-glu-meso-2,6-diaminopimeloyl-D-ala-D-ala [cytosol] <-> Undecaprenyl-diphospho-N-acetylmuramoyl-(N-acetylglucosamine)-L-ala-D-glu-meso-2,6-diaminopimeloyl-D-ala-D-ala [extracellular space]
   Genes: WP_048556125.1

55. Fatty-acid-CoA ligase (decanoate transport via vectoral Co-A coupling)
   ATP [cytosol] + CoA [cytosol] + Decanoate (n-C10:0) [periplasm] + H+ [periplasm] -> AMP [cytosol] + Decanoyl-CoA (n-C10:0CoA) [cytosol] + H+ [cytosol] + Diphosphate [cytosol]
   Genes: WP_048551785.1 or WP_048553867.1 or WP_048555185.1 or WP_048555922.1

56. Fatty-acid-CoA thioesterase (decanoate), EC 3.1.2.2
   Decanoyl-CoA (n-C10:0CoA) + H2O -> CoA + Decanoate (n-C10:0) + H+  (cytosol)
   Genes: WP_048554243.1 or WP_048556019.1

57. Fatty-acid-CoA ligase (dodecanoate transport via vectoral Co-A coupling)
   ATP [cytosol] + CoA [cytosol] + Dodecanoate (n-C12:0) [periplasm] + H+ [periplasm] -> AMP [cytosol] + Dodecanoyl-CoA (n-C12:0CoA) [cytosol] + H+ [cytosol] + Diphosphate [cytosol]
   Genes: WP_048551785.1 or WP_048553867.1 or WP_048555185.1 or WP_048555922.1

58. Fatty-acid-CoA thioesterase (dodecanoate), EC 3.1.2.2
   Dodecanoyl-CoA (n-C12:0CoA) + H2O -> CoA + Dodecanoate (n-C12:0) + H+  (cytosol)
   Genes: WP_048554243.1 or WP_048556019.1

59. Fatty-acid-CoA ligase (tetradecanoate transport via vectoral Co-A coupling)
   ATP [cytosol] + CoA [cytosol] + H+ [periplasm] + Tetradecanoate (n-C14:0) [periplasm] -> AMP [cytosol] + H+ [cytosol] + Diphosphate [cytosol] + Tetradecanoyl-CoA (n-C14:0CoA) [cytosol]
   Genes: WP_048551785.1 or WP_048553867.1 or WP_048555185.1 or WP_048555922.1

60. Fatty-acid-CoA thioesterase (tetradecanoate), EC 3.1.2.2
   H2O + Tetradecanoyl-CoA (n-C14:0CoA) -> CoA + H+ + Tetradecanoate (n-C14:0)  (cytosol)
   Genes: WP_048554243.1 or WP_048556019.1

61. Fatty-acid-CoA ligase (tetradecenoate transport via vectoral Co-A coupling)
   ATP [cytosol] + CoA [cytosol] + H+ [periplasm] + Tetradecenoate (n-C14:1) [periplasm] -> AMP [cytosol] + H+ [cytosol] + Diphosphate [cytosol] + Tetradecenoyl-CoA (n-C14:1CoA) [cytosol]
   Genes: WP_048551785.1 or WP_048553867.1 or WP_048555185.1 or WP_048555922.1

62. Fatty-acid-CoA thioesterase (tetradecenoate)
   H2O + Tetradecenoyl-CoA (n-C14:1CoA) -> CoA + H+ + Tetradecenoate (n-C14:1)  (cytosol)
   Genes: WP_048554243.1 or WP_048556019.1

63. Fatty-acid-CoA ligase (hexadecanoate transport via vectoral Co-A coupling)
   ATP [cytosol] + CoA [cytosol] + H+ [periplasm] + Hexadecanoate (n-C16:0) [periplasm] -> AMP [cytosol] + H+ [cytosol] + Palmitoyl-CoA (n-C16:0CoA) [cytosol] + Diphosphate [cytosol]
   Genes: WP_048551785.1 or WP_048553867.1 or WP_048555185.1 or WP_048555922.1

64. Fatty-acid-CoA thioesterase (hexadecanoate), EC 3.1.2.22
   H2O + Palmitoyl-CoA (n-C16:0CoA) -> CoA + H+ + Hexadecanoate (n-C16:0)  (cytosol)
   Genes: WP_048554243.1 or WP_048556019.1

65. Fatty-acid-CoA ligase (hexadecenoate transport via vectoral Co-A coupling)
   ATP [cytosol] + CoA [cytosol] + H+ [periplasm] + Hexadecenoate (n-C16:1) [periplasm] -> AMP [cytosol] + H+ [cytosol] + Hexadecenoyl-CoA (n-C16:1CoA) [cytosol] + Diphosphate [cytosol]
   Genes: WP_048551785.1 or WP_048553867.1 or WP_048555185.1 or WP_048555922.1

66. Fatty-acid-CoA thioesterase (hexadecenoate)
   H2O + Hexadecenoyl-CoA (n-C16:1CoA) -> CoA + H+ + Hexadecenoate (n-C16:1)  (cytosol)
   Genes: WP_048554243.1 or WP_048556019.1

67. Fatty-acid-CoA ligase (octadecanoate transport via vectoral Co-A coupling)
   ATP [cytosol] + CoA [cytosol] + H+ [periplasm] + Octadecanoate (n-C18:0) [periplasm] -> AMP [cytosol] + H+ [cytosol] + Diphosphate [cytosol] + Stearoyl-CoA (n-C18:0CoA) [cytosol]
   Genes: WP_048551785.1 or WP_048553867.1 or WP_048555185.1 or WP_048555922.1

68. Fatty-acid-CoA thioesterase (octadecanoate), EC 3.1.2.2
   H2O + Stearoyl-CoA (n-C18:0CoA) -> CoA + H+ + Octadecanoate (n-C18:0)  (cytosol)
   Genes: WP_048554243.1 or WP_048556019.1

69. Fatty-acid-CoA ligase (octadecenoate transport via vectoral Co-A coupling)
   ATP [cytosol] + CoA [cytosol] + H+ [periplasm] + Octadecenoate (n-C18:1) [periplasm] -> AMP [cytosol] + H+ [cytosol] + Octadecenoyl-CoA (n-C18:1CoA) [cytosol] + Diphosphate [cytosol]
   Genes: WP_048551785.1 or WP_048553867.1 or WP_048555185.1 or WP_048555922.1

70. Fatty-acid-CoA thioesterase (octadecenoate)
   H2O + Octadecenoyl-CoA (n-C18:1CoA) -> CoA + H+ + Octadecenoate (n-C18:1)  (cytosol)
   Genes: WP_048554243.1 or WP_048556019.1

71. Fatty-acid-CoA ligase (hexanoate transport via vectoral Co-A coupling)
   ATP [cytosol] + CoA [cytosol] + H+ [periplasm] + Hexanoate (n-C6:0) [periplasm] -> AMP [cytosol] + H+ [cytosol] + Hexanoyl-CoA (n-C6:0CoA) [cytosol] + Diphosphate [cytosol]
   Genes: WP_048551785.1 or WP_048553867.1 or WP_048555185.1 or WP_048555922.1

72. Fatty-acid-CoA thioesterase (hexanoate)
   H2O + Hexanoyl-CoA (n-C6:0CoA) -> CoA + H+ + Hexanoate (n-C6:0)  (cytosol)
   Genes: WP_048554243.1 or WP_048556019.1

73. Fatty-acid-CoA ligase (octanoate transport via vectoral Co-A coupling)
   ATP [cytosol] + CoA [cytosol] + H+ [periplasm] + Octanoate (n-C8:0) [periplasm] -> AMP [cytosol] + H+ [cytosol] + Octanoyl-CoA (n-C8:0CoA) [cytosol] + Diphosphate [cytosol]
   Genes: WP_048551785.1 or WP_048553867.1 or WP_048555185.1 or WP_048555922.1

74. Fatty-acid-CoA thioesterase (octanoate)
   H2O + Octanoyl-CoA (n-C8:0CoA) -> CoA + H+ + Octanoate (n-C8:0)  (cytosol)
   Genes: WP_048554243.1 or WP_048556019.1

75. Glucosamine-1-phosphate N-acetyltransferase, EC 2.3.1.157
   Acetyl-CoA + D-Glucosamine 1-phosphate -> N-Acetyl-D-glucosamine 1-phosphate + CoA + H+  (cytosol)
   Genes: WP_048555619.1

76. UDP-N-acetylglucosamine diphosphorylase, EC 2.7.7.23
   N-Acetyl-D-glucosamine 1-phosphate + H+ + UTP -> Diphosphate + UDP-N-acetyl-D-glucosamine  (cytosol)
   Genes: WP_048555619.1

77. UDP-N-acetylglucosamine 1-carboxyvinyltransferase, EC 2.5.1.7
   Phosphoenolpyruvate + UDP-N-acetyl-D-glucosamine -> Phosphate + UDP-N-acetyl-3-O-(1-carboxyvinyl)-D-glucosamine  (cytosol)
   Genes: WP_048553916.1

78. UDP-N-acetylenolpyruvoylglucosamine reductase, EC 1.3.1.98
   H+ + NADPH + UDP-N-acetyl-3-O-(1-carboxyvinyl)-D-glucosamine -> NADP+ + UDP-N-acetylmuramate  (cytosol)
   Genes: WP_083454450.1

79. UDP-N-acetylmuramoyl-L-alanine synthetase, EC 6.3.2.8
   L-Alanine + ATP + UDP-N-acetylmuramate -> ADP + H+ + Phosphate + UDP-N-acetylmuramoyl-L-alanine  (cytosol)
   Genes: WP_048552085.1

80. UDP-N-acetylmuramoyl-L-alanyl-D-glutamate synthetase, EC 6.3.2.9
   ATP + D-Glutamate + UDP-N-acetylmuramoyl-L-alanine -> ADP + H+ + Phosphate + UDP-N-acetylmuramoyl-L-alanyl-D-glutamate  (cytosol)
   Genes: WP_083454546.1

81. UDP-N-acetylmuramoyl-L-alanyl-D-glutamyl-meso-2,6-diaminopimelate synthetase, EC 6.3.2.13
   Meso-2,6-Diaminoheptanedioate + ATP + UDP-N-acetylmuramoyl-L-alanyl-D-glutamate -> ADP + H+ + Phosphate + UDP-N-acetylmuramoyl-L-alanyl-D-gamma-glutamyl-meso-2,6-diaminopimelate  (cytosol)
   Genes: WP_048552097.1 or WP_048556706.1

82. Alpha-D-glucose cytidylyltransferase, EC 2.7.7.33
   CTP + D-Glucose 1-phosphate + H+ <-> Diphosphate + CDP-glucose  (cytosol)

83. CDP glucose 4 6 dehydratase, EC 4.2.1.45
   CDP-glucose -> H2O + CDP-4-dehydro-6-deoxy-D-glucose  (cytosol)

84. CDP 4 dehydro 6 deoxyglucose reductase
   H+ + NADH + CDP-4-dehydro-6-deoxy-D-glucose -> H2O + NAD+ + CDP-4-dehydro-3-6-dideoxy-D-glucose  (cytosol)

85. CDP abequose synthase
   H+ + NADH + CDP-4-dehydro-3-6-dideoxy-D-glucose -> NAD+ + CDP-abequose  (cytosol)

86. Abequosyl transferase
   CDP-abequose + Undecaprenyl diphosphate galactose-rhamnose-mannose -> CDP + H+ + Undecaprenyl diphosphate galactose-rhamnose-mannose-abequose  (cytosol)

87. O-antigen Acetyl-Transferase
   Acetyl-CoA + Undecaprenyl diphosphate galactose-rhamnose-mannose-abequose -> CoA + Undecaprenyl diphosphate galactose-rhamnose-mannose-abequose-acetyl  (cytosol)

88. Glucose-1-phosphate thymidylyltransferase, EC 2.7.7.24
   DTTP + D-Glucose 1-phosphate + H+ -> DTDPglucose + Diphosphate  (cytosol)
   Genes: WP_048551475.1 or WP_048554429.1

89. DTDPglucose 4,6-dehydratase, EC 4.2.1.46
   DTDPglucose -> DTDP-4-dehydro-6-deoxy-D-glucose + H2O  (cytosol)
   Genes: WP_048554430.1 or WP_048556115.1 or WP_083454618.1

90. DTDP-4-dehydrorhamnose 3,5-epimerase, EC 5.1.3.13
   DTDP-4-dehydro-6-deoxy-D-glucose -> DTDP-4-dehydro-6-deoxy-L-mannose  (cytosol)
   Genes: WP_048551473.1

91. DTDP-4-dehydrorhamnose reductase, EC 1.1.1.133
   DTDP-4-dehydro-6-deoxy-L-mannose + H+ + NADPH -> DTDP-L-rhamnose + NADP+  (cytosol)
   Genes: WP_048556116.1

92. Rhamnosyl transferase
   DTDP-L-rhamnose + Undecaprenyl diphosphate galactose -> DTDP + H+ + Undecaprenyl diphosphate galactose-rhamnose  (cytosol)

93. Mannosyl transferase
   GDP-D-mannose + Undecaprenyl diphosphate galactose-rhamnose -> GDP + H+ + Undecaprenyl diphosphate galactose-rhamnose-mannose  (cytosol)

94. UTP-glucose-1-phosphate uridylyltransferase (irreversible), EC 2.7.7.9
   D-Glucose 1-phosphate + H+ + UTP -> Diphosphate + UDPglucose  (cytosol)
   Genes: WP_048553331.1

95. UDPglucose 6-dehydrogenase, EC 1.1.1.22
   H2O + 2 NAD+ + UDPglucose -> 3 H+ + 2 NADH + UDP-D-glucuronate  (cytosol)
   Genes: WP_083454473.1

96. Glutamine-fructose-6-phosphate transaminase, EC 2.6.1.16
   D-Fructose 6-phosphate + L-Glutamine -> D-Glucosamine 6-phosphate + L-Glutamate  (cytosol)
   Genes: WP_048553955.1 or WP_048555827.1

97. Phosphoglucosamine mutase, EC 5.4.2.10
   D-Glucosamine 1-phosphate <-> D-Glucosamine 6-phosphate  (cytosol)

98. Glutamate racemase, EC 5.1.1.3
   D-Glutamate <-> L-Glutamate  (cytosol)
   Genes: WP_048556051.1

99. Mannose-1-phosphate guanylyltransferase (GDP), EC 2.7.7.22
   GDP + H+ + D-Mannose 1-phosphate -> GDP-D-mannose + Phosphate  (cytosol)
   Genes: WP_048552877.1 or WP_048554164.1 or WP_048555213.1

100. GDP-mannose mannosyl hydrolase
   GDP-D-mannose + H2O -> GDP + H+ + D-Mannose  (cytosol)

101. Myo-inositol 1-phosphatase, EC 3.1.3.25
   H2O + 1D-myo-Inositol 1-phosphate -> Myo-Inositol + Phosphate  (cytosol)
   Genes: WP_048555291.1 or WP_048555813.1

102. Undecaprenyl-diphosphatase
   H2O + Undecaprenyl diphosphate -> H+ + Phosphate + Undecaprenyl phosphate  (cytosol)
   Genes: WP_048553138.1 or WP_083454608.1

103. Undecaprenol-phosphate galactosephosphotransferase
   2 H+ + Undecaprenyl phosphate + UDPgalactose -> UMP + Undecaprenyl diphosphate galactose  (cytosol)

Genes: WP_048550072.1, WP_048551448.1, WP_048553086.1, WP_048555304.1, WP_048555365.1, WP_048551010.1, WP_048555434.1, WP_048554243.1, WP_048556019.1, WP_048551785.1, WP_048553867.1, WP_048555185.1, WP_048555922.1, WP_048555619.1, WP_048551475.1, WP_048554429.1, WP_048553331.1, WP_048553955.1, WP_048555827.1, WP_048556051.1, WP_048552877.1, WP_048554164.1, WP_048555213.1, WP_048555291.1, WP_048555813.1, WP_048552093.1, WP_048551473.1, WP_048556116.1, WP_048554430.1, WP_048556115.1, WP_083454618.1, WP_048552097.1, WP_048556706.1, WP_048556125.1, WP_048553916.1, WP_048552087.1, WP_083454546.1, WP_048552085.1, WP_083454450.1, WP_048553138.1, WP_083454608.1, WP_083454473.1, WP_048552095.1